# Cell division > cell cycle organisation > chromatin condensation > condensin I/II complex > condensin-II-specific components > component CAP-G2

Organism: Chenopodium quinoa
Source: MapMan bin assignment (MapMan store resource 546)

Genes assigned to this bin (2):
- aur62040247-ra
- aur62003999-ra

Identifier: 13.2.2.1.4.2
Parent bin: Cell division > cell cycle organisation > chromatin condensation > condensin I/II complex > condensin-II-specific components
